A KEGG organism pathway
Organism: Denitrovibrio acetiphilus (Prokaryotes > Bacteria > Deferribacterota > Denitrovibrio)
Genes are placed on KEGG's reference pathway by orthology. The organism may not use every step.

[Interactions and regulation (reference wiring, genes placed by orthology)]
Orthophosphate is linked to the complex of Dacet_1631 [pstB] + Dacet_1630 [pstA] + Dacet_1629 [pstC] + Dacet_1628 [pstS] (relation type not given).
Alkanesulfonate is linked to Dacet_1146 [ssuA] (relation type not given).
Molybdate is linked to the complex of Dacet_1639 [modC]/Dacet_2608 [modC] + Dacet_2610 [modB]/Dacet_1638 [modB] + Dacet_1167 [modA]/Dacet_2609 [modA]/Dacet_1637 [modA] (relation type not given).
Betaine/Choline/L-Proline is linked to the complex of Dacet_2038 [proV] + Dacet_2037 [proW] + Dacet_2036 [proX] (relation type not given).
Betaine/Choline/L-Proline is linked to the complex of Dacet_2436 [opuA] + Dacet_2435 [opuBD]/Dacet_2437 [opuBD] + Dacet_2438 [opuC] (relation type not given).
L-Valine/L-Leucine/L-Isoleucine is linked to the complex of Dacet_0896 [livF]/Dacet_1514 [livF]/Dacet_1872 [livF] + Dacet_1513 [livG]/Dacet_0895 [livG]/Dacet_1873 [livG] + Dacet_1512 [livM]/Dacet_1874 [livM]/Dacet_0894 [livM] + Dacet_1511 [livH]/Dacet_1875 [livH]/Dacet_0893 [livH] + Dacet_1510 [livK] group (Dacet_1510 [livK], Dacet_2733 [livK], Dacet_0892 [livK], Dacet_2465 [livK], Dacet_2466 [livK]) (relation type not given).
D-Methionine is linked to the complex of Dacet_2081 [metN] + Dacet_2080 [metI] + Dacet_2079 [metQ] (relation type not given).
Nickel(2+) is linked to the complex of Dacet_1570 [nikE] + Dacet_1571 [nikD] + Dacet_1572 [nikC] + Dacet_1573 [nikB] + Dacet_1574 [nikA] (relation type not given).
Phospholipid is linked to the complex of Dacet_1404 [mlaF] + Dacet_1405 [mlaE]/Dacet_1692 [mlaE] + Dacet_1403 [mlaD]/Dacet_1690 [mlaD] (relation type not given).
Adenosine/Inosine/Uridine is linked to the complex of Dacet_2147 [bmpA] + Dacet_2150 [nupC] + Dacet_2148 [nupA] + Dacet_2149 [nupB] (relation type not given).
AI-2/D-Ribose/D-Xylose is linked to the complex of Dacet_0217 [rbsA] + Dacet_0218 [rbsC] + Dacet_0219 [rbsB] (relation type not given).

[Genes]
Dacet_1146: ABC-type nitrate/sulfonate/bicarbonate transport systems periplasmic components-like protein [K15553]
Dacet_1167: extracellular solute-binding protein family 1 [K02020]
Dacet_2609: molybdenum ABC transporter, periplasmic molybdate-binding protein [K02020]
Dacet_1637: molybdenum ABC transporter, periplasmic molybdate-binding protein [K02020]
Dacet_2610: binding-protein-dependent transport systems inner membrane component [K02018]
Dacet_1638: molybdate ABC transporter, inner membrane subunit [K02018]
Dacet_1639: molybdate ABC transporter, ATPase subunit [K02017; EC 7.3.2.5]
Dacet_2608: ABC transporter related protein [K02017; EC 7.3.2.5]
Dacet_2036: Substrate-binding region of ABC-type glycine betaine transport system [K02002]
Dacet_2037: binding-protein-dependent transport systems inner membrane component [K02001]
Dacet_2038: glycine betaine/L-proline ABC transporter, ATPase subunit [K02000; EC 7.6.2.9]
Dacet_2438: Substrate-binding region of ABC-type glycine betaine transport system [K05845]
Dacet_2435: binding-protein-dependent transport systems inner membrane component [K05846]
Dacet_2437: binding-protein-dependent transport systems inner membrane component [K05846]
Dacet_2436: glycine betaine/L-proline ABC transporter, ATPase subunit [K05847; EC 7.6.2.9]
Dacet_1403: Mammalian cell entry related domain protein [K02067]
Dacet_1690: Mammalian cell entry related domain protein [K02067]
Dacet_1405: protein of unknown function DUF140 [K02066]
Dacet_1692: protein of unknown function DUF140 [K02066]
Dacet_1404: ABC transporter related protein [K02065]
Dacet_2147: basic membrane lipoprotein [K07335]
Dacet_2149: inner-membrane translocator [K23535]
Dacet_2150: inner-membrane translocator [K23536]
Dacet_2148: ABC transporter related protein [K23537]
Dacet_0219: periplasmic binding protein/LacI transcriptional regulator [K10439]
Dacet_0218: inner-membrane translocator [K10440]
Dacet_0217: ABC transporter related protein [K10441; EC 7.5.2.7]
Dacet_0216: RbsD or FucU transport [K06726; EC 5.4.99.62]
Dacet_1628: periplasmic phosphate binding protein [K02040]
Dacet_1629: phosphate ABC transporter, inner membrane subunit PstC [K02037]
Dacet_1630: phosphate ABC transporter, inner membrane subunit PstA [K02038]
Dacet_1631: phosphate ABC transporter, ATPase subunit [K02036; EC 7.3.2.1]
Dacet_1510: Extracellular ligand-binding receptor [K01999]
Dacet_2733: Extracellular ligand-binding receptor [K01999]
Dacet_0892: Extracellular ligand-binding receptor [K01999]
Dacet_2465: Extracellular ligand-binding receptor [K01999]
Dacet_2466: Extracellular ligand-binding receptor [K01999]
Dacet_1511: inner-membrane translocator [K01997]
Dacet_1875: inner-membrane translocator [K01997]
Dacet_0893: inner-membrane translocator [K01997]
Dacet_1512: inner-membrane translocator [K01998]
Dacet_1874: inner-membrane translocator [K01998]
Dacet_0894: inner-membrane translocator [K01998]
Dacet_1513: ABC transporter related protein [K01995]
Dacet_0895: ABC transporter related protein [K01995]
Dacet_1873: ABC transporter related protein [K01995]
Dacet_0896: ABC transporter related protein [K01996]
Dacet_1514: ABC transporter related protein [K01996]
Dacet_1872: ABC transporter related protein [K01996]
Dacet_2079: NLPA lipoprotein [K02073]
Dacet_2080: binding-protein-dependent transport systems inner membrane component [K02072]
Dacet_2081: ABC transporter related protein [K02071]
Dacet_1574: nickel ABC transporter, periplasmic nickel-binding protein [K15584]
Dacet_1573: binding-protein-dependent transport systems inner membrane component [K15585]
Dacet_1572: binding-protein-dependent transport systems inner membrane component [K15586]
Dacet_1571: ABC transporter related protein [K15587; EC 7.2.2.11]
Dacet_1570: ABC transporter related protein [K10824; EC 7.2.2.11]
Dacet_0972: extracellular solute-binding protein family 5 [K13893]

Name of this pathway: ABC transporters - Denitrovibrio acetiphilus
KEGG pathway dap02010
Class: Environmental Information Processing > Membrane transport

The ATP-binding cassette (ABC) transporters form one of the largest known protein families, and are widespread in bacteria, archaea, and eukaryotes. They couple ATP hydrolysis to active transport of a wide variety of substrates such as ions, sugars, lipids, sterols, peptides, proteins, and drugs. The structure of a prokaryotic ABC transporter usually consists of three components; typically two integral membrane proteins each having six transmembrane segments, two peripheral proteins that bind and hydrolyze ATP, and a periplasmic (or lipoprotein) substrate-binding protein. Many of the genes for the three components form operons as in fact observed in many bacterial and archaeal genomes. On the other hand, in a typical eukaryotic ABC transporter, the membrane spanning protein and the ATP-binding protein are fused, forming a multi-domain protein with the membrane-spanning domain (MSD) and the nucleotide-binding domain (NBD).
